YL32 (AGStecher/OMM12-Resource): methyl indole-3-acetate interconversion
Organism: Enterocloster clostridioformis
7 reactions and 1 gene.

reaction | equation | compartment | EC | gene rule | PMID
rxn01702_c0: Retinyl-palmitate palmitohydrolase | H2O + Retinol palmitate <-> H+ + Palmitate + Retinol | cytosol | 3.1.1.1 | QQR02730_1 | -
rxn04559_c0: cocaine benzoylhydrolase | H2O + Cocaine <-> H+ + Benzoate + Methyl ecgonine | cytosol | 3.1.1.1 | QQR02730_1 | -
rxn11828_c0: Lidocaine amidohydrolase | H2O + Lidocaine <-> H+ + 2,6-DMA + N,N-Diethylglycine | cytosol | 3.1.1.1 | QQR02730_1 | -
rxn12033_c0: Monoethylglycinexylidide amidohydrolase | H2O + Monoethylglycinexylidide <-> H+ + 2,6-DMA + N-Ethylglycine | cytosol | 3.1.1.1 | QQR02730_1 | -
rxn12023_c0: capecitabine hydrolase | H2O + Capecitabine -> CO2 + 5'-Deoxy-5-fluorocytidine + 1-Pentanol | cytosol | 3.1.1.1 | QQR02730_1 | -
rxn12028_c0: rxn12028 | H2O + Irinotecan <-> H+ + SN-38 + 1,4'-Bipiperidine-1'-carboxylic acid | cytosol | 3.1.1.1 | QQR02730_1 | -
rxn12030_c0: rxn12030 | H2O + NPC <-> H+ + SN-38 + 4-Amino-1-piperidinecarboxylic acid | cytosol | 3.1.1.1 | QQR02730_1 | -